External stimuli response > light > UV-B light > photoreceptor (UVR8)
Arabidopsis thaliana, MapMan bin assignment (PLAZA 5.0)

Identifier: 26.1.3.1
Parent bin: External stimuli response > light > UV-B light

Genes assigned to this bin (1):
- UVR8 (Regulator of chromosome condensation (RCC1) family protein)
